# Toluene degradation - Thauera aromatica
KEGG pathway tak00623
Organism: Thauera aromatica (Prokaryotes > Bacteria > Betaproteobacteria > Thauera)
Derived from the reference map by orthology, which does not show that the pathway is active here.
Only part of this genome's gene assignments is listed here.
Class: Metabolism > Xenobiotics biodegradation and metabolism

Toluene degradation, anaerobic, toluene => benzoyl-CoA (module M00418, complete in this genome)
1. Toluene => Benzylsuccinate. Toluene + Fumarate <=> Benzylsuccinate (R05598, EC 4.1.99.11). Catalysed by benzylsuccinate synthase alpha subunit: Tharo_3070.
2. Benzylsuccinate => Benzylsuccinyl-CoA. Reaction R05588.
3. Benzylsuccinyl-CoA => E-Phenylitaconyl-CoA. Reaction R05584.
4. E-Phenylitaconyl-CoA => (2S)-[(R)-Hydroxy(phenyl)methyl]succinyl-CoA. Reaction R05599.
5. (2S)-[(R)-Hydroxy(phenyl)methyl]succinyl-CoA => (S)-2-Benzoylsuccinyl-CoA. (2S)-[(R)-Hydroxy(phenyl)methyl]succinyl-CoA + NAD+ <=> (S)-2-Benzoylsuccinyl-CoA + NADH + H+ (R05575, EC 1.1.1.429). Catalysed by (2S)-[(R)-hydroxy(phenyl)methyl]-succinyl-CoA dehydrogenase BbsC subunit: Tharo_3088; (2S)-[(R)-hydroxy(phenyl)methyl]-succinyl-CoA dehydrogenase BbsD subunit: Tharo_3087.
6. (S)-2-Benzoylsuccinyl-CoA => Benzoyl-CoA. (S)-2-Benzoylsuccinyl-CoA + CoA <=> Benzoyl-CoA + Succinyl-CoA (R05587, EC 2.3.1.310). Catalysed by benzoylsuccinyl-CoA thiolase BbsA subunit: Tharo_3090; benzoylsuccinyl-CoA thiolase BbsB subunit: Tharo_3089.

Further reactions
* Benzaldehyde => Benzoate. Benzaldehyde + NAD+ + H2O <=> Benzoate + NADH + H+ (R01419, EC 1.2.1.28). Catalysed by benzaldehyde dehydrogenase (NAD): Tharo_2908, Tharo_2940.
* 3-Hydroxybenzaldehyde => 3-Hydroxybenzoate. 3-Hydroxybenzaldehyde + NAD+ + H2O <=> 3-Hydroxybenzoate + NADH + H+ (R07667, EC 1.2.1.28). Catalysed by benzaldehyde dehydrogenase (NAD): Tharo_2908, Tharo_2940.
* 4-Hydroxybenzaldehyde => 4-Hydroxybenzoate. 4-Hydroxybenzaldehyde + NAD+ + H2O <=> 4-Hydroxybenzoate + NADH + H+ (R01293, EC 1.2.1.28). Catalysed by benzaldehyde dehydrogenase (NAD): Tharo_2908, Tharo_2940.
* 3-Chloro-2-methyldienelactone => 3-Chloro-2-methylmaleylacetate. 3-Chloro-2-methyldienelactone + H2O <=> 3-Chloro-2-methylmaleylacetate (R09220, EC 3.1.1.45). Catalysed by carboxymethylenebutenolidase: Tharo_2899.
* 2-Chloro-5-methyl-cis-dienelactone => 2-Chloro-5-methylmaleylacetate. 2-Chloro-5-methyl-cis-dienelactone + H2O <=> 2-Chloro-5-methylmaleylacetate (R09222, EC 3.1.1.45). Catalysed by carboxymethylenebutenolidase: Tharo_2899.

Modules complete in this genome
* Toluene degradation, anaerobic, toluene => benzoyl-CoA (M00418)
